Malonyl-CoA biosynthesis in Limnohabitans parvus II-B4

Class: Lipid metabolism. Proteins placed by automatic annotation (unreviewed entries).

Sub-pathway: malonyl-CoA from acetyl-CoA
Step 1 of 1: biotin carboxylase (EC 6.3.4.14). Genes: B9Z37_04845 (A0A315E7L3)
  N(6)-biotinyl-L-lysyl-[protein] + hydrogencarbonate + ATP = N(6)-carboxybiotinyl-L-lysyl-[protein] + ADP + phosphate + H(+) [RHEA:13501]
Step 1 of 1: acetyl-CoA carboxytransferase (EC 2.1.3.15). Genes: accD (B9Z37_09710, A0A315E6J2), accA (B9Z37_01490, A0A315FPW9)
  N(6)-carboxybiotinyl-L-lysyl-[protein] + acetyl-CoA = N(6)-biotinyl-L-lysyl-[protein] + malonyl-CoA [RHEA:54728]
